Organism: Streptococcus rubneri. Proteins placed by automatic annotation (unreviewed entries).

Sub-pathway: nicotinate D-ribonucleotide from nicotinate
Step 1 of 1: nicotinate phosphoribosyltransferase (EC 6.3.4.21). Genes: E5S68_09700 (A0A4Z1DS88)
  5-phospho-alpha-D-ribose 1-diphosphate + nicotinate + ATP + H2O = nicotinate beta-D-ribonucleotide + ADP + phosphate + diphosphate [RHEA:36163]

Sub-pathway: deamido-NAD(+) from nicotinate D-ribonucleotide
Step 1 of 1: nicotinate-nucleotide adenylyltransferase (EC 2.7.7.18). Genes: nadD (E5S68_05845, A0A4Z1DWF8)
  nicotinate beta-D-ribonucleotide + ATP + H(+) = deamido-NAD(+) + diphosphate [RHEA:22860]

Sub-pathway: NAD(+) from deamido-NAD(+) (ammonia route)
Step 1 of 1: NAD(+) synthase (EC 6.3.1.5). Genes: nadE (E5S68_09705, A0A4Z1DWW8)
  deamido-NAD(+) + NH4(+) + ATP = AMP + diphosphate + NAD(+) + H(+) [RHEA:21188]

Pathway: NAD(+) biosynthesis (cofactor biosynthesis) in Streptococcus rubneri.
